MapMan bin: Cellular respiration > oxidative phosphorylation > cytochrome c oxidase complex
Species: Chenopodium quinoa
Database: MapMan bin assignment (MapMan store resource 546)
Identifier: 2.4.5
Parent bin: Cellular respiration > oxidative phosphorylation
Child terms with annotated genes: Cellular respiration > oxidative phosphorylation > cytochrome c oxidase complex > core components (15); Cellular respiration > oxidative phosphorylation > cytochrome c oxidase complex > plant-specific components (6); Cellular respiration > oxidative phosphorylation > cytochrome c oxidase complex > accessory assembly components (21)

Cellular respiration > oxidative phosphorylation > cytochrome c oxidase complex > core components (15):
aur62028403-ra aur62039759-ra aur62018959-ra aur62027805-ra aur62007965-ra aur62016389-ra yp_009561123.1 aur62000394-ra yp_009561121.1 aur62006750-ra yp_009561110.1 aur62003145-ra aur62011572-ra aur62001203-ra aur62011575-ra

Cellular respiration > oxidative phosphorylation > cytochrome c oxidase complex > plant-specific components (6):
aur62019318-ra, aur62003964-ra, aur62000138-ra, aur62025834-ra, aur62029880-ra, aur62000754-ra

Cellular respiration > oxidative phosphorylation > cytochrome c oxidase complex > accessory assembly components (21):
- aur62001019-ra
- aur62001067-ra
- aur62001381-ra
- aur62002019-ra
- aur62003782-ra
- aur62004481-ra
- aur62004935-ra
- aur62010838-ra
- aur62019420-ra
- aur62019837-ra
- aur62022170-ra
- aur62023472-ra
- aur62023515-ra
- aur62023535-ra
- aur62030482-ra
- aur62030812-ra
- aur62031724-ra
- aur62031876-ra
- aur62032611-ra
- aur62034294-ra
- aur62037409-ra
